Quorum sensing - Simiduia litorea
KEGG pathway slio02024
Organism: Simiduia litorea (Prokaryotes > Bacteria > other Gammaproteobacteria > Simiduia)
The steps and any description are KEGG's general ones. This genome's genes are matched to them by orthology.
Only part of this genome's gene assignments is listed here.
Class: Cellular Processes > Cellular community - prokaryotes

Genes
R50072_32500: alkaline phosphatase family protein [K01114; EC 3.1.4.3]
R50072_11980: mannan endo-1,4-beta-mannosidase [K01218; EC 3.2.1.78]
ribA (R50072_34810): GTP cyclohydrolase II [K01497; EC 3.5.4.25]
R50072_17490: 3-deoxy-7-phosphoheptulonate synthase [K01626; EC 2.5.1.54]
R50072_28430: 3-deoxy-7-phosphoheptulonate synthase [K01626; EC 2.5.1.54]
trpE (R50072_31340): anthranilate synthase component I [K01657; EC 4.1.3.27]
R50072_31350: anthranilate synthase component II [K01658; EC 4.1.3.27]
R50072_33860: hypothetical protein [K01728; EC 4.2.2.2]
secA (R50072_10030): preprotein translocase subunit SecA [K03070; EC 7.4.2.8]
secB (R50072_32850): preprotein translocase subunit SecB [K03071]
secE (R50072_04650): preprotein translocase subunit SecE [K03073]
secY (R50072_04980): preprotein translocase subunit SecY [K03076]
ffh (R50072_18060): signal recognition particle subunit SRP54 [K03106; EC 3.6.5.4]
yajC (R50072_17860): preprotein translocase subunit YajC [K03210]
yidC (R50072_39680): YidC/Oxa1 family membrane protein insertase [K03217]
hfq (R50072_31540): host factor-I protein [K03666]
crp (R50072_31080): CRP/FNR family transcriptional regulator, cyclic AMP receptor protein [K10914]
ribD (R50072_34890): diaminohydroxyphosphoribosylaminopyrimidine deaminase / 5-amino-6-(5-phosphoribosylamino)uracil reductase [K11752; EC 3.5.4.26, 1.1.1.193]
